A KEGG organism pathway
Organism: Ottowia testudinis (Prokaryotes > Bacteria > Betaproteobacteria > Ottowia)
The steps and any description are KEGG's general ones. This genome's genes are matched to them by orthology.

## Reaction sequence 1
Step 1: Acetyl-CoA + Oxaloacetate <=> Citrate. Citrate + CoA <=> Acetyl-CoA + H2O + Oxaloacetate (R00351, EC 2.3.3.1). Catalysed by citrate synthase: gltA (J1M35_12765).
Step 2: Citrate <=> Isocitrate. Citrate <=> cis-Aconitate + H2O (R01325, EC 4.2.1.3). Catalysed by aconitate hydratase: J1M35_12485; aconitate hydratase 2 / 2-methylisocitrate dehydratase: acnB (J1M35_12715). Then: Isocitrate <=> cis-Aconitate + H2O (R01900, EC 4.2.1.3). Catalysed by aconitate hydratase: J1M35_12485; aconitate hydratase 2 / 2-methylisocitrate dehydratase: acnB. Alternatively: Citrate <=> Isocitrate (R01324, EC 4.2.1.3). Catalysed by aconitate hydratase: J1M35_12485; aconitate hydratase 2 / 2-methylisocitrate dehydratase: acnB.
Step 3: Isocitrate => 2-Oxoglutarate. Isocitrate + NADP+ <=> Oxalosuccinate + NADPH + H+ (R01899, EC 1.1.1.42). Catalysed by isocitrate dehydrogenase: icd (J1M35_16690), J1M35_16700. Then: Oxalosuccinate <=> 2-Oxoglutarate + CO2 (R00268, EC 1.1.1.42). Catalysed by isocitrate dehydrogenase: icd, J1M35_16700. Alternatively: Isocitrate + NADP+ <=> 2-Oxoglutarate + CO2 + NADPH + H+ (R00267, EC 1.1.1.42). Catalysed by isocitrate dehydrogenase: icd, J1M35_16700.
Step 4: 2-Oxoglutarate + Enzyme N6-(lipoyl)lysine => [Dihydrolipoyllysine-residue succinyltransferase] S-succinyldihydrolipoyllysine. 2-Oxoglutarate + Thiamin diphosphate <=> 3-Carboxy-1-hydroxypropyl-ThPP + CO2 (R00621, EC 1.2.4.2). Catalysed by 2-oxoglutarate dehydrogenase E1 component: J1M35_15275. Then: 3-Carboxy-1-hydroxypropyl-ThPP + Enzyme N6-(lipoyl)lysine <=> [Dihydrolipoyllysine-residue succinyltransferase] S-succinyldihydrolipoyllysine + Thiamin diphosphate (R03316, EC 1.2.4.2). Catalysed by 2-oxoglutarate dehydrogenase E1 component: J1M35_15275. Alternatively: 2-Oxoglutarate + Enzyme N6-(lipoyl)lysine <=> [Dihydrolipoyllysine-residue succinyltransferase] S-succinyldihydrolipoyllysine + CO2 (R01700, EC 1.2.4.2). Catalysed by 2-oxoglutarate dehydrogenase E1 component: J1M35_15275.
Step 5: [Dihydrolipoyllysine-residue succinyltransferase] S-succinyldihydrolipoyllysine <=> Succinyl-CoA + Enzyme N6-(dihydrolipoyl)lysine. Succinyl-CoA + Enzyme N6-(dihydrolipoyl)lysine <=> CoA + [Dihydrolipoyllysine-residue succinyltransferase] S-succinyldihydrolipoyllysine (R02570, EC 2.3.1.61). Catalysed by 2-oxoglutarate dehydrogenase E2 component (dihydrolipoamide succinyltransferase): odhB (J1M35_15270).
Step 6: Enzyme N6-(dihydrolipoyl)lysine <=> Enzyme N6-(lipoyl)lysine. Enzyme N6-(dihydrolipoyl)lysine + NAD+ <=> Enzyme N6-(lipoyl)lysine + NADH + H+ (R07618, EC 1.8.1.4). Catalysed by dihydrolipoyl dehydrogenase: lpdA (J1M35_11610), lpdA (J1M35_15250).
* Alternative to steps 4-5: 2-Oxoglutarate <=> Succinyl-CoA. 2 Reduced ferredoxin + Succinyl-CoA + CO2 + 2 H+ <=> 2 Oxidized ferredoxin + 2-Oxoglutarate + CoA (R01197, EC 1.2.7.11, 1.2.7.3). Catalysed by 2-oxoglutarate/2-oxoacid ferredoxin oxidoreductase subunit alpha: J1M35_08510; 2-oxoglutarate/2-oxoacid ferredoxin oxidoreductase subunit beta: J1M35_08515.
Step 7: Succinyl-CoA <=> Succinate. ATP + Succinate + CoA <=> ADP + Orthophosphate + Succinyl-CoA (R00405, EC 6.2.1.5). Catalysed by succinyl-CoA synthetase alpha subunit: sucD (J1M35_01200); succinyl-CoA synthetase beta subunit: sucC (J1M35_01195).
Step 8: Succinate <=> Fumarate. Quinone + Succinate <=> Hydroquinone + Fumarate (R02164, EC 1.3.5.1). Catalysed by succinate dehydrogenase flavoprotein subunit: J1M35_12750; succinate dehydrogenase iron-sulfur subunit: J1M35_12755; succinate dehydrogenase cytochrome b subunit: sdhC (J1M35_12740); succinate dehydrogenase membrane anchor subunit: sdhD (J1M35_12745).
Step 9: Fumarate <=> (S)-Malate. (S)-Malate <=> Fumarate + H2O (R01082, EC 4.2.1.2). Catalysed by fumarate hydratase, class I: J1M35_14065; fumarate hydratase, class II: fumC (J1M35_14060).
Step 10: (S)-Malate <=> Oxaloacetate. (S)-Malate + NAD+ <=> Oxaloacetate + NADH + H+ (R00342, EC 1.1.1.37). Catalysed by malate dehydrogenase: J1M35_12730.

## Reaction sequence 2
Step 1: Pyruvate + Thiamin diphosphate => 2-(alpha-Hydroxyethyl)thiamine diphosphate. Pyruvate + Thiamin diphosphate <=> 2-(alpha-Hydroxyethyl)thiamine diphosphate + CO2 (R00014, EC 1.2.4.1). Catalysed by pyruvate dehydrogenase E1 component: mdeB (J1M35_02580), aceE (J1M35_11625).
Step 2: 2-(alpha-Hydroxyethyl)thiamine diphosphate + Enzyme N6-(lipoyl)lysine <=> [Dihydrolipoyllysine-residue acetyltransferase] S-acetyldihydrolipoyllysine + Thiamin diphosphate (R03270, EC 1.2.4.1). Catalysed by pyruvate dehydrogenase E1 component: mdeB, aceE.
Step 3: [Dihydrolipoyllysine-residue acetyltransferase] S-acetyldihydrolipoyllysine <=> Acetyl-CoA + Enzyme N6-(dihydrolipoyl)lysine. Acetyl-CoA + Enzyme N6-(dihydrolipoyl)lysine <=> CoA + [Dihydrolipoyllysine-residue acetyltransferase] S-acetyldihydrolipoyllysine (R02569, EC 2.3.1.12). Catalysed by pyruvate dehydrogenase E2 component (dihydrolipoyllysine-residue acetyltransferase): aceF (J1M35_11620).
* Alternative to steps 1-3: Pyruvate => Acetyl-CoA. Pyruvate + CoA + NAD+ <=> Acetyl-CoA + CO2 + NADH + H+ (R00209, EC 1.2.1.104). Catalysed by pyruvate dehydrogenase E1 component: mdeB, aceE; dihydrolipoyl dehydrogenase: lpdA; pyruvate dehydrogenase E2 component (dihydrolipoyllysine-residue acetyltransferase): aceF. Alternatively: 2 Reduced ferredoxin + Acetyl-CoA + CO2 + 2 H+ <=> 2 Oxidized ferredoxin + Pyruvate + CoA (R01196, EC 1.2.7.11). Catalysed by 2-oxoglutarate/2-oxoacid ferredoxin oxidoreductase subunit alpha: J1M35_08510; 2-oxoglutarate/2-oxoacid ferredoxin oxidoreductase subunit beta: J1M35_08515.
Step 4: Enzyme N6-(dihydrolipoyl)lysine <=> Enzyme N6-(lipoyl)lysine. Reaction R07618 (lpdA), as in step 6 of reaction sequence 1.

## Further reactions
* Oxaloacetate => Phosphoenolpyruvate. GTP + Oxaloacetate <=> GDP + Phosphoenolpyruvate + CO2 (R00431, EC 4.1.1.32). Catalysed by phosphoenolpyruvate carboxykinase (GTP): J1M35_01820.
* Oxaloacetate => Phosphoenolpyruvate. ITP + Oxaloacetate <=> IDP + Phosphoenolpyruvate + CO2 (R00726, EC 4.1.1.32). Catalysed by phosphoenolpyruvate carboxykinase (GTP): J1M35_01820.

## Compounds on the reference map, across all species
Pyruvate; Acetyl-CoA; 2-Oxoglutarate; Oxaloacetate; Succinate; Thiamin diphosphate; Phosphoenolpyruvate; Succinyl-CoA; Fumarate; (S)-Malate; Citrate; Isocitrate; cis-Aconitate; 2-(alpha-Hydroxyethyl)thiamine diphosphate; Oxalosuccinate; 3-Carboxy-1-hydroxypropyl-ThPP; Enzyme N6-(lipoyl)lysine; Enzyme N6-(dihydrolipoyl)lysine; [Dihydrolipoyllysine-residue succinyltransferase] S-succinyldihydrolipoyllysine; [Dihydrolipoyllysine-residue acetyltransferase] S-acetyldihydrolipoyllysine

This pathway is Citrate cycle (TCA cycle) - Ottowia testudinis.
KEGG pathway otd00020
Class: Metabolism > Carbohydrate metabolism

The citrate cycle (TCA cycle, Krebs cycle) is an important aerobic pathway for the final steps of the oxidation of carbohydrates and fatty acids. The cycle starts with acetyl-CoA, the activated form of acetate, derived from glycolysis and pyruvate oxidation for carbohydrates and from beta oxidation of fatty acids. The two-carbon acetyl group in acetyl-CoA is transferred to the four-carbon compound of oxaloacetate to form the six-carbon compound of citrate. In a series of reactions two carbons in citrate are oxidized to CO2 and the reaction pathway supplies NADH for use in the oxidative phosphorylation and other metabolic processes. The pathway also supplies important precursor metabolites including 2-oxoglutarate. At the end of the cycle the remaining four-carbon part is transformed back to oxaloacetate. According to the genome sequence data, many organisms seem to lack genes for the full cycle, but contain genes for specific segments.

## Modules complete in this genome
* Citrate cycle, first carbon oxidation, oxaloacetate => 2-oxoglutarate (M00010)
* Citrate cycle, second carbon oxidation, 2-oxoglutarate => oxaloacetate (M00011)
* Gluconeogenesis, oxaloacetate => fructose-6P (M00003)
* Citrate cycle (TCA cycle, Krebs cycle) (M00009)
* Pyruvate oxidation, pyruvate => acetyl-CoA (M00307)

## Related pathways
* Glycolysis / Gluconeogenesis; Ascorbate and aldarate metabolism; Fatty acid biosynthesis; Fatty acid degradation; Oxidative phosphorylation; Arginine biosynthesis; Alanine, aspartate and glutamate metabolism; Valine, leucine and isoleucine degradation; Tyrosine metabolism; D-Amino acid metabolism; Glyoxylate and dicarboxylate metabolism
